Pathway: SNARE interactions in vesicular transport - Papaver somniferum (opium poppy)
KEGG pathway psom04130
Organism: Papaver somniferum (opium poppy) (Eukaryotes > Plants > Eudicots > Poppy family)
The steps and any description are KEGG's general ones. This genome's genes are matched to them by orthology.
Class: Genetic Information Processing > Folding, sorting and degradation

Interactions and regulation (reference wiring, genes placed by orthology):
- Key: -> activation, -| inhibition, => induced expression, =| repressed expression, --- binding, -+- dissociation, ..> indirect effect, -/- lost interaction, ... state change.
- 113333072 [YKT6]/113336737 [YKT6] -> the complex of 113275902 [VTI1] + 113307679 [SYP5]
- 113286677 [SFT1] -> the complex of 113333072 [YKT6]/113336737 [YKT6] + 113308107 [GOSR1]/113322353 [GOSR1] + 113338958 [STX5]
- 113274922 [SEC22] group (113274922 [SEC22], 113304047 [SEC22], 113317099 [SEC22], 113345500 [SEC22]) -> 113359340 [USE1]

Genes:
- 113310985: syntaxin-121-like [K08486]
- 113313657: syntaxin-132-like [K08486]
- 113323147: syntaxin-related protein KNOLLE-like [K08486]
- 113338958: syntaxin-31-like [K08490]
- 113275902: vesicle transport v-SNARE 11-like [K08493]
- 113308107: Golgi SNAP receptor complex member 1-1-like [K08495]
- 113322353: Golgi SNAP receptor complex member 1-1-like [K08495]
- 113290014: membrin-11-like isoform X1 [K08496]
- 113308415: syntaxin of plants SYP6 [K08500]
- 113307679: syntaxin-52-like [K08503]
- 113286677: bet1-like protein At4g14600 [K08505]
- 113359340: uncharacterized protein LOC113359340 [K08507]
- 113310390: vesicle-associated membrane protein 727-like [K08515]
- 113333072: VAMP-like protein YKT61 [K08516]
- 113336737: VAMP-like protein YKT61 [K08516]
- 113274922: 25.3 kDa vesicle transport protein [K08517]
- 113304047: 25.3 kDa vesicle transport protein-like [K08517]
- 113317099: 25.3 kDa vesicle transport protein-like [K08517]
- 113345500: 25.3 kDa vesicle transport protein-like [K08517]
